Organism: Palleronia salina. Proteins placed by automatic annotation (unreviewed entries).

Sub-pathway: FMN from riboflavin (ATP route)
Step 1 of 1: riboflavin kinase (EC 2.7.1.26); FAD synthase (EC 2.7.7.2). Genes: SAMN04488012_10817 (A0A1M6IL50)
  riboflavin + ATP = FMN + ADP + H(+) [RHEA:14357]
  FMN + ATP + H(+) = FAD + diphosphate [RHEA:17237]

Pathway: FMN biosynthesis (cofactor biosynthesis) in Palleronia salina.
